Protein modification > glycosylation > N-linked glycosylation > complex N-glycan maturation > class-I glucosidase I
Citrus clementina, MapMan bin assignment (PLAZA 5.0)

Identifier: 18.1.1.6.1
Parent bin: Protein modification > glycosylation > N-linked glycosylation > complex N-glycan maturation

Genes assigned to this bin (1):
- LOC18043851 (mannosyl-oligosaccharide glucosidase GCS1)
